A KEGG organism pathway
Organism: Marivita sp. tig00000067 (Prokaryotes > Bacteria > Alphaproteobacteria > Marivita)
Genes are placed on KEGG's reference pathway by orthology. The organism may not use every step.

Reaction sequence 1 (genes listed for only part of it)
Step 1: L-Glutamate => 4-Aminobutanoate. Reaction R00261. No gene is listed for this step.
Step 2: 4-Aminobutanoate <=> Succinate semialdehyde. 4-Aminobutanoate + Pyruvate <=> Succinate semialdehyde + L-Alanine (R10178, EC 2.6.1.96). Catalysed by 4-aminobutyrate---pyruvate transaminase: ACMVPR_03095.
Step 3: Succinate semialdehyde => Succinate. Succinate semialdehyde + NAD+ + H2O <=> Succinate + NADH + H+ (R00713, EC 1.2.1.16). Catalysed by succinate-semialdehyde dehydrogenase / glutarate-semialdehyde dehydrogenase: ACMVPR_05935, ACMVPR_15415, ACMVPR_18515. Alternatively: Succinate semialdehyde + NADP+ + H2O <=> Succinate + NADPH + H+ (R00714, EC 1.2.1.16, 1.2.1.79). Catalysed by succinate-semialdehyde dehydrogenase / glutarate-semialdehyde dehydrogenase: ACMVPR_05935, ACMVPR_15415, ACMVPR_18515.

Reaction sequence 2 (genes listed for only part of it)
Step 1: Acetyl-CoA <=> Acetoacetyl-CoA. 2 Acetyl-CoA <=> CoA + Acetoacetyl-CoA (R00238, EC 2.3.1.9). Catalysed by acetyl-CoA C-acetyltransferase: bktB (ACMVPR_08325), ACMVPR_11895, ACMVPR_15905, ACMVPR_16130, ACMVPR_16985.
Step 2: Acetoacetyl-CoA + Acetyl-CoA => (S)-3-Hydroxy-3-methylglutaryl-CoA. Reaction R01978. No gene is listed for this step.
Step 3: (S)-3-Hydroxy-3-methylglutaryl-CoA => Acetoacetate + Acetyl-CoA. (S)-3-Hydroxy-3-methylglutaryl-CoA <=> Acetyl-CoA + Acetoacetate (R01360, EC 4.1.3.4). Catalysed by hydroxymethylglutaryl-CoA lyase: ACMVPR_04195.
Step 4: Acetoacetate <=> (R)-3-Hydroxybutanoate. (R)-3-Hydroxybutanoate + NAD+ <=> Acetoacetate + NADH + H+ (R01361, EC 1.1.1.30). Catalysed by 3-hydroxybutyrate dehydrogenase: ACMVPR_05785.
Step 5: From the product of step 3: Acetoacetate => Acetone. Reaction R01366. No gene is listed for this step.

Further reactions
  Acetoacetate <=> Acetoacetyl-CoA. Succinyl-CoA + Acetoacetate <=> Succinate + Acetoacetyl-CoA (R00410, EC 2.8.3.5). Catalysed by 3-oxoacid CoA-transferase subunit A: ACMVPR_11050; 3-oxoacid CoA-transferase subunit B: ACMVPR_11040.
  Succinate <=> Fumarate. Quinone + Succinate <=> Hydroquinone + Fumarate (R02164, EC 1.3.5.1). Catalysed by succinate dehydrogenase flavoprotein subunit: sdhA (ACMVPR_20565); succinate dehydrogenase iron-sulfur subunit: ACMVPR_20585; succinate dehydrogenase cytochrome b subunit: sdhC (ACMVPR_20555); succinate dehydrogenase membrane anchor subunit: sdhD (ACMVPR_20560); succinate dehydrogenase flavoprotein subunit: ACMVPR_10500; succinate dehydrogenase iron-sulfur subunit: ACMVPR_10515; succinate dehydrogenase subunit C: ACMVPR_10510; succinate dehydrogenase subunit D: sdhC (ACMVPR_10505).
  (R)-Malate <=> Pyruvate. (R)-Malate + NAD+ <=> Pyruvate + CO2 + NADH + H+ (R00215, EC 1.1.1.83). Catalysed by tartrate dehydrogenase/decarboxylase / D-malate dehydrogenase: ACMVPR_16620, ACMVPR_16625.
  Pyruvate => (S)-2-Acetolactate. (S)-2-Acetolactate + CO2 <=> 2 Pyruvate (R00226, EC 2.2.1.6). Catalysed by acetolactate synthase I/II/III large subunit: ACMVPR_03220, ACMVPR_03555, ACMVPR_04820, ACMVPR_13600, ACMVPR_15330; acetolactate synthase I/III small subunit: ilvN (ACMVPR_04815).
  Crotonoyl-CoA <=> (S)-3-Hydroxybutanoyl-CoA. (S)-3-Hydroxybutanoyl-CoA <=> Crotonoyl-CoA + H2O (R03026, EC 4.2.1.150, 4.2.1.17). Catalysed by short-chain-enoyl-CoA hydratase: ACMVPR_15040, ACMVPR_16890; 3-hydroxyacyl-CoA dehydrogenase / enoyl-CoA hydratase / 3-hydroxybutyryl-CoA epimerase: ACMVPR_11910.
  (S)-3-Hydroxybutanoyl-CoA <=> Acetoacetyl-CoA. (S)-3-Hydroxybutanoyl-CoA + NAD+ <=> Acetoacetyl-CoA + NADH + H+ (R01975, EC 1.1.1.35). Catalysed by 3-hydroxyacyl-CoA dehydrogenase / enoyl-CoA hydratase / 3-hydroxybutyryl-CoA epimerase: ACMVPR_11910; 3-hydroxyacyl-CoA dehydrogenase: ACMVPR_00755, ACMVPR_08945, ACMVPR_09760, ACMVPR_09860.
  (S)-3-Hydroxybutanoyl-CoA <=> Acetoacetyl-CoA. (S)-3-Hydroxybutanoyl-CoA + NADP+ <=> Acetoacetyl-CoA + NADPH + H+ (R01976, EC 1.1.1.157). Catalysed by 3-hydroxybutyryl-CoA dehydrogenase: ACMVPR_20770.
  (S)-3-Hydroxybutanoyl-CoA <=> (R)-3-Hydroxybutanoyl-CoA (R03276, EC 5.1.2.3). Catalysed by 3-hydroxyacyl-CoA dehydrogenase / enoyl-CoA hydratase / 3-hydroxybutyryl-CoA epimerase: ACMVPR_11910.
  (R)-3-Hydroxybutanoyl-CoA <=> Acetoacetyl-CoA. (R)-3-Hydroxybutanoyl-CoA + NADP+ <=> Acetoacetyl-CoA + NADPH + H+ (R01977, EC 1.1.1.36). Catalysed by acetoacetyl-CoA reductase: phbB (ACMVPR_16135).
  (R)-3-Hydroxybutanoyl-CoA <=> Crotonoyl-CoA. (R)-3-Hydroxybutanoyl-CoA <=> Crotonoyl-CoA + H2O (R03027, EC 4.2.1.55). Catalysed by 3-hydroxybutyryl-CoA dehydratase: ACMVPR_14150.
  (R)-3-Hydroxybutanoyl-CoA <=> Poly-beta-hydroxybutyrate. n (R)-3-Hydroxybutanoyl-CoA <=> Poly-beta-hydroxybutyrate + n CoA (R04254, EC 2.3.1.304). Catalysed by poly[(R)-3-hydroxyalkanoate] polymerase subunit PhaC: ACMVPR_01955, ACMVPR_08115.
  Poly-beta-hydroxybutyrate <=> (R)-3-((R)-3-Hydroxybutanoyloxy)butanoate. Poly-beta-hydroxybutyrate + H2O <=> Poly[(R)-3-hydroxybutanoate]x + (R)-3-((R)-3-Hydroxybutanoyloxy)butanoate (R05118, EC 3.1.1.75). Catalysed by poly(3-hydroxybutyrate) depolymerase: phaZ (ACMVPR_01950).
  Maleic acid <=> Fumarate (R01087, EC 5.2.1.1). Catalysed by maleate isomerase: ACMVPR_09320, ACMVPR_13585.

The pathway described above: Butanoate metabolism - Marivita sp. tig00000067
KEGG pathway matg00650
Class: Metabolism > Carbohydrate metabolism
